Organism: Grimontia indica. Proteins placed by automatic annotation (unreviewed entries).

Member: aconitate hydratase (EC 4.2.1.3); 2-methylisocitrate dehydratase (EC 4.2.1.99). Genes: D515_00431 (R1ISR7)
  citrate = D-threo-isocitrate [RHEA:10336]
  (2S,3R)-3-hydroxybutane-1,2,3-tricarboxylate = 2-methyl-cis-aconitate + H2O [RHEA:17941]
Member: methylisocitrate lyase (EC 4.1.3.30). Genes: prpB (D515_00077, R1H0P1)
  (2S,3R)-3-hydroxybutane-1,2,3-tricarboxylate = pyruvate + succinate [RHEA:16809]

Pathway: propanoate degradation (organic acid metabolism) in Grimontia indica.
